# Butanoate metabolism - Lysinibacillus irui
KEGG pathway liu00650
Organism: Lysinibacillus irui (Prokaryotes > Bacteria > Bacilli > Lysinibacillus)
Genes are placed on KEGG's reference pathway by orthology. The organism may not use every step.
Class: Metabolism > Carbohydrate metabolism

## Ketone body biosynthesis, acetyl-CoA => acetoacetate/3-hydroxybutyrate/acetone (module M00088, partly present)
1) Acetyl-CoA <=> Acetoacetyl-CoA. 2 Acetyl-CoA <=> CoA + Acetoacetyl-CoA (R00238, EC 2.3.1.9). Catalysed by acetyl-CoA C-acetyltransferase: OU989_18140, OU989_02415, OU989_05795.
2) Acetoacetyl-CoA + Acetyl-CoA => (S)-3-Hydroxy-3-methylglutaryl-CoA. Reaction R01978. No gene is listed for this step.
3) (S)-3-Hydroxy-3-methylglutaryl-CoA => Acetoacetate + Acetyl-CoA. (S)-3-Hydroxy-3-methylglutaryl-CoA <=> Acetyl-CoA + Acetoacetate (R01360, EC 4.1.3.4). Catalysed by hydroxymethylglutaryl-CoA lyase: OU989_18035, OU989_02065.
4) Acetoacetate <=> (R)-3-Hydroxybutanoate. (R)-3-Hydroxybutanoate + NAD+ <=> Acetoacetate + NADH + H+ (R01361, EC 1.1.1.30). Catalysed by 3-hydroxybutyrate dehydrogenase: OU989_03615.
5) From the product of step 3: Acetoacetate => Acetone. Acetoacetate <=> Acetone + CO2 (R01366, EC 4.1.1.4). Catalysed by acetoacetate decarboxylase: OU989_12380.

## Further reactions
- Acetoacetate <=> Acetoacetyl-CoA. Succinyl-CoA + Acetoacetate <=> Succinate + Acetoacetyl-CoA (R00410, EC 2.8.3.5). Catalysed by 3-oxoacid CoA-transferase subunit A: OU989_01585; 3-oxoacid CoA-transferase subunit B: OU989_01590.
- Succinate <=> Fumarate. Quinone + Succinate <=> Hydroquinone + Fumarate (R02164, EC 1.3.5.1). Catalysed by succinate dehydrogenase flavoprotein subunit: sdhA (OU989_16105); succinate dehydrogenase iron-sulfur subunit: sdhB (OU989_16100); succinate dehydrogenase cytochrome b subunit: OU989_16110.
- (R)-Malate <=> Pyruvate. (R)-Malate + NAD+ <=> Pyruvate + CO2 + NADH + H+ (R00215, EC 1.1.1.83). Catalysed by tartrate dehydrogenase/decarboxylase / D-malate dehydrogenase: OU989_07875.
- Pyruvate => (S)-2-Acetolactate. (S)-2-Acetolactate + CO2 <=> 2 Pyruvate (R00226, EC 2.2.1.6). Catalysed by acetolactate synthase I/II/III large subunit: OU989_22205, ilvB (OU989_13275); acetolactate synthase I/III small subunit: ilvN (OU989_13270).
- (R)-Acetoin <=> (R,R)-Butane-2,3-diol. (R,R)-Butane-2,3-diol + NAD+ <=> (R)-Acetoin + NADH + H+ (R02946, EC 1.1.1.4). Catalysed by (R,R)-butanediol dehydrogenase / meso-butanediol dehydrogenase / diacetyl reductase: OU989_06250, OU989_08360.
- Diacetyl => (R)-Acetoin. (R)-Acetoin + NAD+ <=> Diacetyl + NADH + H+ (R02855, EC 1.1.1.303). Catalysed by (R,R)-butanediol dehydrogenase / meso-butanediol dehydrogenase / diacetyl reductase: OU989_06250, OU989_08360.
- Pyruvate => Acetyl-CoA. 2 Reduced ferredoxin + Acetyl-CoA + CO2 + 2 H+ <=> 2 Oxidized ferredoxin + Pyruvate + CoA (R01196, EC 1.2.7.11). Catalysed by 2-oxoglutarate/2-oxoacid ferredoxin oxidoreductase subunit alpha: OU989_05190; 2-oxoglutarate/2-oxoacid ferredoxin oxidoreductase subunit beta: OU989_05195.
- Butanal => Butanoyl-CoA. Butanal + CoA + NAD+ <=> Butanoyl-CoA + NADH + H+ (R01172, EC 1.2.1.10). Catalysed by acetaldehyde dehydrogenase (acetylating): OU989_07430.
- Butanoyl-CoA => Crotonoyl-CoA. Butanoyl-CoA + FAD <=> FADH2 + Crotonoyl-CoA (R01175, EC 1.3.8.1). Catalysed by butyryl-CoA dehydrogenase: OU989_02435.
- Crotonoyl-CoA <=> (S)-3-Hydroxybutanoyl-CoA. (S)-3-Hydroxybutanoyl-CoA <=> Crotonoyl-CoA + H2O (R03026, EC 4.2.1.150). Catalysed by short-chain-enoyl-CoA hydratase: OU989_02070.
- (S)-3-Hydroxybutanoyl-CoA <=> Acetoacetyl-CoA. (S)-3-Hydroxybutanoyl-CoA + NAD+ <=> Acetoacetyl-CoA + NADH + H+ (R01975, EC 1.1.1.35). Catalysed by 3-hydroxyacyl-CoA dehydrogenase: OU989_17950; 3-hydroxyacyl-CoA dehydrogenase: OU989_17800.
- (S)-3-Hydroxybutanoyl-CoA <=> Acetoacetyl-CoA. (S)-3-Hydroxybutanoyl-CoA + NADP+ <=> Acetoacetyl-CoA + NADPH + H+ (R01976, EC 1.1.1.157). Catalysed by 3-hydroxybutyryl-CoA dehydrogenase: OU989_02420, OU989_17950.
- (R)-3-Hydroxybutanoyl-CoA <=> Crotonoyl-CoA. (R)-3-Hydroxybutanoyl-CoA <=> Crotonoyl-CoA + H2O (R03027, EC 4.2.1.55). Catalysed by 3-hydroxybutyryl-CoA dehydratase: OU989_16385, OU989_22705.
- Succinyl-CoA <=> Succinate. Succinyl-CoA + Acetate <=> Acetyl-CoA + Succinate (R10343, EC 2.8.3.18). Catalysed by succinyl-CoA:acetate CoA-transferase: OU989_20175, OU989_11230.
- meso-2,3-Butanediol <=> (S)-Acetoin. meso-2,3-Butanediol + NAD+ <=> (S)-Acetoin + NADH + H+ (R10504, EC 1.1.1.-). Catalysed by (R,R)-butanediol dehydrogenase / meso-butanediol dehydrogenase / diacetyl reductase: OU989_06250, OU989_08360.

## Compounds on the reference map, across all species
Pyruvate; Acetyl-CoA; L-Glutamate; 2-Oxoglutarate; Succinate; Succinyl-CoA; Fumarate; Methanol; Butanoyl-CoA; Acetoacetate; Acetone; Succinate semialdehyde; Butanoic acid; Acetoacetyl-CoA; 4-Aminobutanoate; (S)-3-Hydroxy-3-methylglutaryl-CoA; (R)-Malate; Diacetyl; (R)-Acetoin; Crotonoyl-CoA; 4-Hydroxybutanoic acid; (R)-3-Hydroxybutanoate; (S)-3-Hydroxybutanoyl-CoA; Maleic acid; Butanal; (S)-Acetoin; Propan-2-ol; Vinylacetyl-CoA; Glutaconyl-1-CoA; Butanoylphosphate; 2-Hydroxyglutarate; (R,R)-Butane-2,3-diol; (S,S)-Butane-2,3-diol; 2-Hydroxyglutaryl-CoA; (R)-3-Hydroxybutanoyl-CoA; (R)-3-((R)-3-Hydroxybutanoyloxy)butanoate; (S)-2-Acetolactate; 1-Butanol; Poly-beta-hydroxybutyrate; 3-Butynoate; 3-Butyn-1-al; 3-Butyn-1-ol; 4-Hydroxybutyryl-CoA; Methyl acetate; meso-2,3-Butanediol; Propane; Butane

## Related pathways
- Glycolysis / Gluconeogenesis; Citrate cycle (TCA cycle); Alanine, aspartate and glutamate metabolism; Arginine and proline metabolism; Pyruvate metabolism; Vitamin B6 metabolism
